Organism: Secale cereale
Source: MapMan bin assignment (PLAZA 5.0)

Genes assigned to this bin (1):
- GWHGASIY018588

MapMan bin: Cell cycle organisation > cytokinesis > cell-plate formation > SNARE cell-plate vesicle fusion complex > Qa-SNARE component KNOLLE
Identifier: 13.4.2.3.1
Parent bin: Cell cycle organisation > cytokinesis > cell-plate formation > SNARE cell-plate vesicle fusion complex
